Steroid biosynthesis - Bubalus kerabau (carabao)
KEGG pathway bke00100
Organism: Bubalus kerabau (carabao) (Eukaryotes > Animals > Mammals > Artiodactyla)
Genes are placed on KEGG's reference pathway by orthology. The organism may not use every step.
Only part of this genome's gene assignments is listed here.
Class: Metabolism > Lipid metabolism

## Cholesterol biosynthesis, FPP => cholesterol (module M00101, complete in this genome)
(1) trans,trans-Farnesyl diphosphate => Presqualene diphosphate. 2 trans,trans-Farnesyl diphosphate <=> Diphosphate + Presqualene diphosphate (R00702, EC 2.5.1.21). Catalysed by farnesyl-diphosphate farnesyltransferase: FDFT1 (129649822).
(2) Presqualene diphosphate => Squalene. Presqualene diphosphate + NADPH + H+ <=> Diphosphate + Squalene + NADP+ (R02872, EC 2.5.1.21). Catalysed by farnesyl-diphosphate farnesyltransferase: FDFT1.
(3) Squalene => (S)-2,3-Epoxysqualene. Squalene + Oxygen + [Reduced NADPH---hemoprotein reductase] <=> (S)-2,3-Epoxysqualene + [Oxidized NADPH---hemoprotein reductase] + H2O (R02874, EC 1.14.14.17). Catalysed by squalene monooxygenase: SQLE (129626613).
(4) (S)-2,3-Epoxysqualene <=> Lanosterol (R03199, EC 5.4.99.7). Catalysed by lanosterol synthase: LSS (129644289).
(5) Lanosterol => 4,4-Dimethyl-5alpha-cholesta-8,14,24-trien-3beta-ol. Lanosterol + 3 [Reduced NADPH---hemoprotein reductase] + 3 Oxygen <=> 4,4-Dimethyl-5alpha-cholesta-8,14,24-trien-3beta-ol + Formate + 3 [Oxidized NADPH---hemoprotein reductase] + 4 H2O (R05640, EC 1.14.14.154). Catalysed by sterol 14alpha-demethylase: 129658866.
(6) 4,4-Dimethyl-5alpha-cholesta-8,14,24-trien-3beta-ol => 14-Demethyllanosterol. 14-Demethyllanosterol + NADP+ <=> 4,4-Dimethyl-5alpha-cholesta-8,14,24-trien-3beta-ol + NADPH + H+ (R05639, EC 1.3.1.70). Catalysed by Delta14-sterol reductase: TM7SF2 (129652345); Delta14-sterol reductase (lamin-B receptor): LBR (129652901).
(7) 14-Demethyllanosterol => 4alpha-Methylzymosterol-4-carboxylate. 14-Demethyllanosterol + 6 Ferrocytochrome b5 + 3 Oxygen + 6 H+ <=> 4alpha-Methylzymosterol-4-carboxylate + 6 Ferricytochrome b5 + 4 H2O (R07509, EC 1.14.18.9). Catalysed by methylsterol monooxygenase: MSMO1 (129629877).
(8) 4alpha-Methylzymosterol-4-carboxylate => 3-Keto-4-methylzymosterol. 4alpha-Methylzymosterol-4-carboxylate + NADP+ <=> 3-Keto-4-methylzymosterol + NADPH + H+ + CO2 (R07494, EC 1.1.1.170). Catalysed by sterol-4alpha-carboxylate 3-dehydrogenase (decarboxylating): NSDHL (129639044).
(9) 3-Keto-4-methylzymosterol => 4alpha-Methylzymosterol. 3-Keto-4-methylzymosterol + NADPH + H+ <=> 4alpha-Methylzymosterol + NADP+ (R07495, EC 1.1.1.270). Catalysed by 17beta-estradiol 17-dehydrogenase / 3beta-hydroxysteroid 3-dehydrogenase: HSD17B7 (129656590).
(10) 4alpha-Methylzymosterol => 4alpha-Carboxy-5alpha-cholesta-8,24-dien-3beta-ol. 4alpha-Methylzymosterol + 6 Ferrocytochrome b5 + 3 Oxygen + 6 H+ <=> 4alpha-Carboxy-5alpha-cholesta-8,24-dien-3beta-ol + 6 Ferricytochrome b5 + 4 H2O (R12403, EC 1.14.18.9). Catalysed by methylsterol monooxygenase: MSMO1.
(11) 4alpha-Carboxy-5alpha-cholesta-8,24-dien-3beta-ol => Zymosterone. 4alpha-Carboxy-5alpha-cholesta-8,24-dien-3beta-ol + NADP+ <=> Zymosterone + NADPH + H+ + CO2 (R12404, EC 1.1.1.170). Catalysed by sterol-4alpha-carboxylate 3-dehydrogenase (decarboxylating): NSDHL.
(12) Zymosterone => Zymosterol. Zymosterone + NADPH + H+ <=> Zymosterol + NADP+ (R12405, EC 1.1.1.270). Catalysed by 17beta-estradiol 17-dehydrogenase / 3beta-hydroxysteroid 3-dehydrogenase: HSD17B7.
(13) Zymosterol <=> 5alpha-Cholest-8-en-3beta-ol. Zymosterol + NADPH + H+ <=> 5alpha-Cholest-8-en-3beta-ol + NADP+ (R07498, EC 1.3.1.72). Catalysed by Delta24-sterol reductase: DHCR24 (129655412).
(14) 5alpha-Cholest-8-en-3beta-ol => Lathosterol. Lathosterol <=> 5alpha-Cholest-8-en-3beta-ol (R03353, EC 5.3.3.5). Catalysed by cholestenol Delta-isomerase: EBP (129638955).
(15) Lathosterol => 7-Dehydrocholesterol. Lathosterol + 2 Ferrocytochrome b5 + Oxygen + 2 H+ <=> 7-Dehydrocholesterol + 2 Ferricytochrome b5 + 2 H2O (R07215, EC 1.14.19.20). Catalysed by Delta7-sterol 5-desaturase: SC5D (129628847).
(16) 7-Dehydrocholesterol => Cholesterol. Cholesterol + NAD+ <=> 7-Dehydrocholesterol + NADH + H+ (R01451, EC 1.3.1.21). Catalysed by 7-dehydrocholesterol reductase: DHCR7 (129652221). Alternatively: Cholesterol + NADP+ <=> 7-Dehydrocholesterol + NADPH + H+ (R01456, EC 1.3.1.21). Catalysed by 7-dehydrocholesterol reductase: DHCR7.

## Further reactions
- Obtusifoliol => 4alpha-Methyl-5alpha-ergosta-8,14,24(28)-trien-3beta-ol. Obtusifoliol + 3 [Reduced NADPH---hemoprotein reductase] + 3 Oxygen <=> 4alpha-Methyl-5alpha-ergosta-8,14,24(28)-trien-3beta-ol + Formate + 3 [Oxidized NADPH---hemoprotein reductase] + 4 H2O (R05731, EC 1.14.14.154). Catalysed by sterol 14alpha-demethylase: 129658866.
- 4alpha-Methyl-5alpha-ergosta-8,14,24(28)-trien-3beta-ol => 4alpha-Methylfecosterol. 4alpha-Methyl-5alpha-ergosta-8,14,24(28)-trien-3beta-ol + NADPH + H+ <=> 4alpha-Methylfecosterol + NADP+ (R07483, EC 1.3.1.70). Catalysed by Delta14-sterol reductase: TM7SF2.
- 4alpha-Methylfecosterol <=> 24-Methylenelophenol (R07484, EC 5.3.3.5). Catalysed by cholestenol Delta-isomerase: EBP.
- Delta7-Avenasterol => 5-Dehydroavenasterol. Delta7-Avenasterol + 2 Ferrocytochrome b5 + Oxygen + 2 H+ <=> 5-Dehydroavenasterol + 2 Ferricytochrome b5 + 2 H2O (R07486, EC 1.14.19.20). Catalysed by Delta7-sterol 5-desaturase: SC5D.
- 5-Dehydroavenasterol <=> Isofucosterol (R07487, EC 1.3.1.21). Catalysed by 7-dehydrocholesterol reductase: DHCR7.
- Isofucosterol => beta-Sitosterol. Isofucosterol + NADPH + H+ <=> beta-Sitosterol + NADP+ (R07488, EC 1.3.1.-). Catalysed by Delta24-sterol reductase: DHCR24.
- Episterol => 5-Dehydroepisterol. Episterol + 2 Ferrocytochrome b5 + Oxygen + 2 H+ <=> 5-Dehydroepisterol + 2 Ferricytochrome b5 + 2 H2O (R07491, EC 1.14.19.20). Catalysed by Delta7-sterol 5-desaturase: SC5D.
- 5-Dehydroepisterol <=> 24-Methylenecholesterol (R07492, EC 1.3.1.21). Catalysed by 7-dehydrocholesterol reductase: DHCR7.
- 24-Methylenecholesterol => Campesterol. 24-Methylenecholesterol + NADPH + H+ <=> Campesterol + NADP+ (R07493, EC 1.3.1.-). Catalysed by Delta24-sterol reductase: DHCR24.
- Calcidiol => Calcitriol. Calcidiol + 2 Reduced adrenal ferredoxin + 2 H+ + Oxygen <=> Calcitriol + Oxidized adrenal ferredoxin + H2O (R03610, EC 1.14.15.18). Catalysed by calcidiol 1-monooxygenase (25-hydroxyvitamin D3 1alpha-hydroxylase): 129650394.
- Episterol => 5,7,24(28)-Ergostatrienol. Episterol + 2 Ferrocytochrome b5 + Oxygen + 2 H+ <=> 5,7,24(28)-Ergostatrienol + 2 Ferricytochrome b5 + 2 H2O (R07505). Catalysed by Delta7-sterol 5-desaturase: SC5D.
- 24-Methylenecholesterol => 24-epi-Campesterol. 24-Methylenecholesterol + NADPH + H+ <=> 24-epi-Campesterol + NADP+ (R11096, EC 1.3.1.-). Catalysed by Delta24-sterol reductase: DHCR24.
- Lanosterol <=> 24,25-Dihydrolanosterol. Lanosterol + NADPH + H+ <=> 24,25-Dihydrolanosterol + NADP+ (R03689, EC 1.3.1.72). Catalysed by Delta24-sterol reductase: DHCR24.
- Lanosterol => 4,4-Dimethyl-5alpha-cholesta-8,14,24-trien-3beta-ol. Lanosterol + 6 Reduced ferredoxin + 6 H+ + 3 Oxygen <=> 4,4-Dimethyl-5alpha-cholesta-8,14,24-trien-3beta-ol + Formate + 6 Oxidized ferredoxin + 4 H2O (R12323, EC 1.14.15.36). Catalysed by sterol 14alpha-demethylase: 129658866.
- 14-Demethyllanosterol <=> 4,4-Dimethyl-5alpha-cholesta-8-en-3beta-ol. 14-Demethyllanosterol + NADPH + H+ <=> 4,4-Dimethyl-5alpha-cholesta-8-en-3beta-ol + NADP+ (R07499, EC 1.3.1.72). Catalysed by Delta24-sterol reductase: DHCR24.
- Zymosterol <=> 5alpha-Cholesta-7,24-dien-3beta-ol (R04804, EC 5.3.3.5). Catalysed by cholestenol Delta-isomerase: EBP.
- 7-Dehydrodesmosterol <=> 7-Dehydrocholesterol. 7-Dehydrodesmosterol + NADPH + H+ <=> 7-Dehydrocholesterol + NADP+ (R07507, EC 1.3.1.72). Catalysed by Delta24-sterol reductase: DHCR24.
- Lathosterol <=> 5alpha-Cholesta-7,24-dien-3beta-ol. Lathosterol + NADP+ <=> 5alpha-Cholesta-7,24-dien-3beta-ol + NADPH + H+ (R05703, EC 1.3.1.72). Catalysed by Delta24-sterol reductase: DHCR24.
- Cholesterol <=> Desmosterol. Cholesterol + NADP+ <=> Desmosterol + H+ + NADPH (R01457, EC 1.3.1.72). Catalysed by Delta24-sterol reductase: DHCR24.
- Cholesterol ester => Cholesterol. Cholesterol ester + H2O <=> Cholesterol + Fatty acid (R01462, EC 3.1.1.13). Catalysed by lysosomal acid lipase/cholesteryl ester hydrolase: LIPA (129636677); bile salt-stimulated lipase: CEL (129622636).
- Calcidiol => Secalciferol. Calcidiol + 2 Reduced adrenal ferredoxin + 2 H+ + Oxygen <=> Secalciferol + 2 Oxidized adrenal ferredoxin + H2O (R09516, EC 1.14.15.16). Catalysed by vitamin D3 24-hydroxylase: 129625148.
- Calcitriol => Calcitetrol. Calcitriol + 2 Reduced adrenal ferredoxin + 2 H+ + Oxygen <=> Calcitetrol + 2 Oxidized adrenal ferredoxin + H2O (R09515, EC 1.14.15.16). Catalysed by vitamin D3 24-hydroxylase: 129625148.

## Modules complete in this genome
- Cholesterol biosynthesis, FPP => cholesterol (M00101)
